# RNA processing > organelle machinery > RNA modification > C-to-U RNA editing > PPR-type RNA editing factor activities > RNA editing factor (ELI1)

Organism: Triticum dicoccoides
Source: MapMan bin assignment (PLAZA 5.0)

Genes assigned to this bin (2):
- TRIDC2AG037310
- TRIDC2BG040530

Identifier: 16.11.3.3.4.47
Parent bin: RNA processing > organelle machinery > RNA modification > C-to-U RNA editing > PPR-type RNA editing factor activities
